Glycerolipid metabolism - Aquihabitans sp. G128
KEGG pathway aqz00561
Organism: Aquihabitans sp. G128 (Prokaryotes > Bacteria > Actinomycetota > Aquihabitans)
Projected from a reference pathway through KEGG orthologs, so not all of it need apply to this organism.
Class: Metabolism > Lipid metabolism

Reactions:
* 1-Acyl-sn-glycerol 3-phosphate => Phosphatidate. Phosphatidate + CoA <=> 1-Acyl-sn-glycerol 3-phosphate + Acyl-CoA (R02241, EC 2.3.1.51). Catalysed by 1-acyl-sn-glycerol-3-phosphate acyltransferase: KSP35_02550, KSP35_03000, KSP35_04130.
* 1,2-Diacyl-sn-glycerol => Triacylglycerol. Triacylglycerol + CoA <=> 1,2-Diacyl-sn-glycerol + Acyl-CoA (R02251, EC 2.3.1.20). Catalysed by wax synthase / diacylglycerol O-acyltransferase: KSP35_01095, KSP35_01240, KSP35_06575, KSP35_09105, KSP35_13585, KSP35_13590.
* Glycerol => sn-Glycerol 3-phosphate. ATP + Glycerol <=> ADP + sn-Glycerol 3-phosphate (R00847, EC 2.7.1.30). Catalysed by glycerol kinase: glpK (KSP35_05685), KSP35_05920.
* 1,2-Diacyl-sn-glycerol => 3-D-Glucosyl-1,2-diacylglycerol. UDP-glucose + 1,2-Diacyl-sn-glycerol <=> UDP + 3-D-Glucosyl-1,2-diacylglycerol (R02689, EC 2.4.1.336). Catalysed by 1,2-diacylglycerol 3-beta-glucosyltransferase: KSP35_16500.
* Digalactosyl-diacylglycerol => 1,2-Diacyl-3-beta-D-galactosyl-sn-glycerol. Digalactosyl-diacylglycerol + H2O <=> 1,2-Diacyl-3-beta-D-galactosyl-sn-glycerol + D-Galactose (R04470, EC 3.2.1.22). Catalysed by alpha-galactosidase: KSP35_06020.
* D-Glyceraldehyde <=> D-Glycerate. D-Glyceraldehyde + NAD+ + H2O <=> D-Glycerate + NADH + H+ (R01752, EC 1.2.1.3). Catalysed by aldehyde dehydrogenase (NAD+): KSP35_03555, KSP35_04395, KSP35_16605, KSP35_18955.
* D-Glycerate => 2-Phospho-D-glycerate. D-Glycerate + ATP <=> 2-Phospho-D-glycerate + ADP (R08572, EC 2.7.1.165). Catalysed by glycerate 2-kinase: KSP35_12150.
* Acyl-[acyl-carrier protein] => Acyl phosphate. Acyl-[acyl-carrier protein] + Orthophosphate <=> Acyl phosphate + Acyl-carrier protein (R12240, EC 2.3.1.274). Catalysed by phosphate acyltransferase: plsX (KSP35_07585).
